Glyoxylate cycle in Paraburkholderia sediminicola

Class: Carbohydrate metabolism. Proteins placed by automatic annotation (unreviewed entries).

Sub-pathway: (S)-malate from isocitrate
Step 2 of 2: malate synthase (EC 2.3.3.9). Genes: glcB (LMG24238_04433, A0A6J5BRJ2), aceB (LMG24238_05458, A0A6J5C8B1)
  glyoxylate + acetyl-CoA + H2O = (S)-malate + CoA + H(+) [RHEA:18181]
